# Porphyrin metabolism - Mycobacterium shinjukuense
KEGG pathway mshj00860
Organism: Mycobacterium shinjukuense (Prokaryotes > Bacteria > Actinomycetota > Mycobacterium)
Derived from the reference map by orthology, which does not show that the pathway is active here.
Class: Metabolism > Metabolism of cofactors and vitamins

## Heme biosynthesis, bacteria, glutamyl-tRNA => coproporphyrin III => heme (module M00926, complete in this genome)
1. L-Glutamyl-tRNA(Glu) => (S)-4-Amino-5-oxopentanoate. L-Glutamyl-tRNA(Glu) + NADPH + H+ <=> (S)-4-Amino-5-oxopentanoate + tRNA(Glu) + NADP+ (R04109, EC 1.2.1.70). Catalysed by glutamyl-tRNA reductase: hemA (MSHI_29290).
2. (S)-4-Amino-5-oxopentanoate => 5-Aminolevulinate. 5-Aminolevulinate <=> (S)-4-Amino-5-oxopentanoate (R02272, EC 5.4.3.8). Catalysed by glutamate-1-semialdehyde 2,1-aminomutase: hemL (MSHI_29140).
3. 5-Aminolevulinate => Porphobilinogen. 2 5-Aminolevulinate <=> Porphobilinogen + 2 H2O (R00036, EC 4.2.1.24). Catalysed by porphobilinogen synthase: hemB (MSHI_29260).
4. Porphobilinogen => Hydroxymethylbilane. 4 Porphobilinogen + H2O <=> Hydroxymethylbilane + 4 Ammonia (R00084, EC 2.5.1.61). Catalysed by hydroxymethylbilane synthase: hemC (MSHI_29280).
5. Hydroxymethylbilane => Uroporphyrinogen III. Hydroxymethylbilane <=> Uroporphyrinogen III + H2O (R03165, EC 4.2.1.75). Catalysed by uroporphyrinogen-III synthase: MSHI_32220; uroporphyrinogen III methyltransferase / synthase: hemD (MSHI_29270).
6. Uroporphyrinogen III => Coproporphyrinogen III. Uroporphyrinogen III <=> Coproporphyrinogen III + 4 CO2 (R03197, EC 4.1.1.37). Catalysed by uroporphyrinogen decarboxylase: hemE (MSHI_20340).
7. Coproporphyrinogen III => Coproporphyrin III. Coproporphyrinogen III + 3 Oxygen <=> Coproporphyrin III + 3 Hydrogen peroxide (R04178, EC 1.3.3.15). Catalysed by protoporphyrinogen/coproporphyrinogen III oxidase: hemY (MSHI_20330).
8. Coproporphyrin III => Fe-coproporphyrin III. Fe-coproporphyrin III + 2 H+ <=> Coproporphyrin III + Fe2+ (R11329, EC 4.99.1.9). Catalysed by protoporphyrin/coproporphyrin ferrochelatase: hemH (MSHI_17250).
9. Fe-coproporphyrin III => Heme. Fe-coproporphyrin III + 2 Hydrogen peroxide <=> Heme + 2 CO2 + 4 H2O (R11522, EC 1.3.98.5). Catalysed by hydrogen peroxide-dependent heme synthase: MSHI_20320.

## Siroheme biosynthesis, glutamyl-tRNA => siroheme (module M00846, complete in this genome)
1. L-Glutamyl-tRNA(Glu) => (S)-4-Amino-5-oxopentanoate. Reaction R04109 (hemA), as in step 1 of module M00926.
2. (S)-4-Amino-5-oxopentanoate => 5-Aminolevulinate. Reaction R02272 (hemL), as in step 2 of module M00926.
3. 5-Aminolevulinate => Porphobilinogen. Reaction R00036 (hemB), as in step 3 of module M00926.
4. Porphobilinogen => Hydroxymethylbilane. Reaction R00084 (hemC), as in step 4 of module M00926.
5. Hydroxymethylbilane => Uroporphyrinogen III. Reaction R03165 (MSHI_32220, hemD), as in step 5 of module M00926.
6. Uroporphyrinogen III => Precorrin 2. 2 S-Adenosyl-L-methionine + Uroporphyrinogen III <=> 2 S-Adenosyl-L-homocysteine + Precorrin 2 (R03194, EC 2.1.1.107). Catalysed by uroporphyrin-III C-methyltransferase / precorrin-2 dehydrogenase / sirohydrochlorin ferrochelatase: cysG (MSHI_22000); uroporphyrinogen III methyltransferase / synthase: hemD.
7. Precorrin 2 => Sirohydrochlorin. Precorrin 2 + NAD+ <=> Sirohydrochlorin + NADH + H+ (R03947, EC 1.3.1.76). Catalysed by uroporphyrin-III C-methyltransferase / precorrin-2 dehydrogenase / sirohydrochlorin ferrochelatase: cysG.
8. Sirohydrochlorin => Siroheme. Siroheme + 2 H+ <=> Fe2+ + Sirohydrochlorin (R02864, EC 4.99.1.4). Catalysed by uroporphyrin-III C-methyltransferase / precorrin-2 dehydrogenase / sirohydrochlorin ferrochelatase: cysG.

## Heme biosynthesis, plants and bacteria, glutamate => heme (module M00121, partly present)
1. L-Glutamate => L-Glutamyl-tRNA(Glu). tRNA(Glu) + L-Glutamate + ATP <=> L-Glutamyl-tRNA(Glu) + Diphosphate + AMP (R05578, EC 6.1.1.17). Catalysed by glutamyl-tRNA synthetase: gltX (MSHI_06870).
2. L-Glutamyl-tRNA(Glu) => (S)-4-Amino-5-oxopentanoate. Reaction R04109 (hemA), as in step 1 of module M00926.
3. (S)-4-Amino-5-oxopentanoate => 5-Aminolevulinate. Reaction R02272 (hemL), as in step 2 of module M00926.
4. 5-Aminolevulinate => Porphobilinogen. Reaction R00036 (hemB), as in step 3 of module M00926.
5. Porphobilinogen => Hydroxymethylbilane. Reaction R00084 (hemC), as in step 4 of module M00926.
6. Hydroxymethylbilane => Uroporphyrinogen III. Reaction R03165 (MSHI_32220, hemD), as in step 5 of module M00926.
7. Uroporphyrinogen III => Coproporphyrinogen III. Reaction R03197 (hemE), as in step 6 of module M00926.
8. Coproporphyrinogen III => Protoporphyrinogen IX. Reaction R03220 or R06895. No gene is listed for this step.
9. Protoporphyrinogen IX => Protoporphyrin. Protoporphyrinogen IX + 3 Oxygen <=> Protoporphyrin + 3 Hydrogen peroxide (R03222, EC 1.3.3.4). Catalysed by protoporphyrinogen/coproporphyrinogen III oxidase: hemY.
10. Protoporphyrin => Heme. Protoporphyrin + Fe2+ <=> Heme + 2 H+ (R00310, EC 4.98.1.1). Catalysed by protoporphyrin/coproporphyrin ferrochelatase: hemH.

## Cobalamin biosynthesis, cobyrinate a,c-diamide => cobalamin (module M00122, partly present)
1. Cob(II)yrinate a,c diamide => Adenosyl cobyrinate a,c diamide. 2 ATP + 2 Cob(II)yrinate a,c diamide + [Reduced NADPH---hemoprotein reductase] <=> 2 Triphosphate + 2 Adenosyl cobyrinate a,c diamide + [Oxidized NADPH---hemoprotein reductase] (R12184, EC 2.5.1.17). Catalysed by cob(I)alamin adenosyltransferase: MSHI_05380.
2. Adenosyl cobyrinate a,c diamide => Adenosyl cobyrinate hexaamide. Reaction R05225. No gene is listed for this step.
3. Adenosyl cobyrinate hexaamide => Adenosyl cobinamide. Reaction R07302. No gene is listed for this step.
4. Adenosyl cobinamide => Adenosyl cobinamide phosphate. Adenosyl cobinamide + ATP <=> Adenosyl cobinamide phosphate + ADP (R05221, EC 2.7.1.156). Catalysed by adenosylcobinamide kinase / adenosylcobinamide-phosphate guanylyltransferase: cobU (MSHI_10650). Alternatively: Adenosyl cobinamide + GTP <=> Adenosyl cobinamide phosphate + GDP (R06558, EC 2.7.1.156). Catalysed by adenosylcobinamide kinase / adenosylcobinamide-phosphate guanylyltransferase: cobU.
5. Adenosyl cobinamide phosphate => Adenosine-GDP-cobinamide. Adenosyl cobinamide phosphate + GTP <=> Adenosine-GDP-cobinamide + Diphosphate (R05222, EC 2.7.7.62). Catalysed by adenosylcobinamide kinase / adenosylcobinamide-phosphate guanylyltransferase: cobU.
6. New starting compound: Dimethylbenzimidazole => N1-(5-Phospho-alpha-D-ribosyl)-5,6-dimethylbenzimidazole. Nicotinate D-ribonucleotide + Dimethylbenzimidazole <=> Nicotinate + N1-(5-Phospho-alpha-D-ribosyl)-5,6-dimethylbenzimidazole + H+ (R04148, EC 2.4.2.21). Catalysed by nicotinate-nucleotide--dimethylbenzimidazole phosphoribosyltransferase: cobT (MSHI_10640).
7. N1-(5-Phospho-alpha-D-ribosyl)-5,6-dimethylbenzimidazole => alpha-Ribazole. N1-(5-Phospho-alpha-D-ribosyl)-5,6-dimethylbenzimidazole + H2O <=> alpha-Ribazole + Orthophosphate (R04594, EC 3.1.3.73). Catalysed by ribonuclease H / adenosylcobalamin/alpha-ribazole phosphatase: MSHI_10360.
8. Adenosine-GDP-cobinamide + alpha-Ribazole => Cobamide coenzyme. Cobamide coenzyme + GMP <=> Adenosine-GDP-cobinamide + alpha-Ribazole (R05223, EC 2.7.8.26). Catalysed by adenosylcobinamide-GDP ribazoletransferase: cobS (MSHI_10630).

## Further reactions
  Cob(I)yrinate a,c diamide => Adenosyl cobyrinate a,c diamide. Cob(I)yrinate a,c diamide + ATP <=> Adenosyl cobyrinate a,c diamide + Triphosphate (R05220, EC 2.5.1.17). Catalysed by cob(I)alamin adenosyltransferase: MSHI_05380.
  Uroporphyrinogen I => Coproporphyrinogen I. Uroporphyrinogen I <=> Coproporphyrinogen I + 4 CO2 (R04972, EC 4.1.1.37). Catalysed by uroporphyrinogen decarboxylase: hemE.
  Protoporphyrin => Magnesium protoporphyrin. ATP + Protoporphyrin + Magnesium cation + H2O <=> ADP + Orthophosphate + Magnesium protoporphyrin + 2 H+ (R03877, EC 6.6.1.1). Catalysed by magnesium chelatase subunit I: MSHI_01480.
  Fe2+ => Fe3+. Oxygen + 4 Fe2+ + 4 H+ <=> 4 Fe3+ + 2 H2O (R00078, EC 1.16.3.1). Catalysed by bacterioferritin: bfr (MSHI_13230); bacterioferritin B: bfrB (MSHI_34410); multicopper oxidase: mmcO (MSHI_40780).
  Biliverdin => Bilirubin. Bilirubin + Oxidised coenzyme F420-(gamma-Glu)n <=> Biliverdin + Reduced coenzyme F420-(gamma-Glu)n (R12481, EC 1.3.98.-). Catalysed by F420H(2)-dependent biliverdin reductase: MSHI_11940.
  Heme => Heme O. Heme + H2O + trans,trans-Farnesyl diphosphate <=> Heme O + Diphosphate (R07411, EC 2.5.1.141). Catalysed by heme o synthase: ctaB (MSHI_17570).
  Heme O => Heme A. Heme O + H2O + 2 Acceptor <=> Heme A + 2 Reduced acceptor (R07412, EC 1.17.99.9). Catalysed by heme a synthase: MSHI_17540.
  Cob(I)alamin => Cobamide coenzyme. ATP + Cob(I)alamin <=> Triphosphate + Cobamide coenzyme (R01492, EC 2.5.1.17). Catalysed by cob(I)alamin adenosyltransferase: MSHI_05380.
  Cobinamide => Adenosyl cobinamide. ATP + Cobinamide <=> Triphosphate + Adenosyl cobinamide (R07268, EC 2.5.1.17). Catalysed by cob(I)alamin adenosyltransferase: MSHI_05380.

## Modules complete in this genome
  Siroheme biosynthesis, glutamyl-tRNA => siroheme (M00846)
  Heme biosynthesis, bacteria, glutamyl-tRNA => coproporphyrin III => heme (M00926)
